Organism: Xenopus tropicalis

Inferred computationally, by protein orthology, from the curated human pathway; names of forms and residue numbers follow that pathway's proteins.

Steps in order:

Step 1. RHOBTB2 binds GTP
RHOBTB2 [endosome membrane] + GTP [cytosol] -> RHOBTB2:GTP [endosome membrane]
Enzyme or catalyst: HSP90:CDC37 [cytosol], protein folding chaperone
Where:
  RHOBTB2:GTP = complex of RHOBTB2, GTP
  HSP90:CDC37 = complex of HSP90 dimer, CDC37
  HSP90 dimer = complex of 2 HSP90AA1,HSP90AB1
  HSP90AA1,HSP90AB1 = any of HSP90AA1 (hsp90aa1.2), hsp90ab1
PMID: 24608665, 31871319
Followed by: step 2

Step 2. RHOBTB2 binds interacting proteins at the endosome membrane
RHOBTB2 interacting proteins [cytosol] + RHOBTB2:GTP [endosome membrane] -> RHOBTB2:GTP:RHOBTB2 interacting proteins [endosome membrane]
Where:
  RHOBTB2 interacting proteins = any of CUL3, MSI2, ACTN1, CCT2, CCT6A, CCT7, DDX39B, HNRNPC, PHIP, RBMX, STK38, TMOD3, TRA2B, TWF1
  RHOBTB2:GTP:RHOBTB2 interacting proteins = complex of RHOBTB2 interacting proteins, RHOBTB2:GTP
PMID: 24608665, 27941885, 31871319, 18835386, 15107402

Genes (18): actn1, cct2, cct6a, cct7, cdc37, cul3, ddx39b, hnrnpc, hsp90aa1.2, hsp90ab1, msi2, phip, rbmx, rhobtb2, stk38, tmod3, tra2b, twf1

Name of the pathway: RHOBTB2 GTPase cycle
Reactome R-XTR-9013418

Part of: RHOBTB GTPase Cycle

PMID: 29768694, 27314390, 31871319, 18298893